Organism: Zostera marina
Source: MapMan bin assignment (PLAZA 5.0)

Main pathway (4):
Zosma01g39350, Zosma02g17570, Zosma04g15330, Zosma06g24890

Alternative pathway (1):
Zosma04g27130

MapMan bin: Amino acid metabolism > biosynthesis > glutamate family > glutamate-derived amino acids > proline
Identifier: 4.1.1.1.4
Parent bin: Amino acid metabolism > biosynthesis > glutamate family > glutamate-derived amino acids
Child terms with annotated genes: Amino acid metabolism > biosynthesis > glutamate family > glutamate-derived amino acids > proline > main pathway (4); Amino acid metabolism > biosynthesis > glutamate family > glutamate-derived amino acids > proline > alternative pathway (1)
